Organism: Streptomyces klenkii. Proteins placed by automatic annotation (unreviewed entries).

Sub-pathway: UDP-alpha-D-glucuronate from UDP-alpha-D-glucose
Step 1 of 1: UDP-glucose 6-dehydrogenase (EC 1.1.1.22). Genes: D7231_32440 (A0A3B0AKX0)
  UDP-alpha-D-glucose + 2 NAD(+) + H2O = UDP-alpha-D-glucuronate + 2 NADH + 3 H(+) [RHEA:23596]

Pathway: UDP-alpha-D-glucuronate biosynthesis (nucleotide-sugar biosynthesis) in Streptomyces klenkii.
